# Coenzyme metabolism > pyridoxalphosphate biosynthesis

Organism: Brassica rapa
Source: MapMan bin assignment (PLAZA 5.0)

Coenzyme metabolism > pyridoxalphosphate biosynthesis > pyridoxal 5'-phosphate synthase complex (6):
- BraA04t18394Z
- BraA03t09423Z
- BraA02t04688Z
- BraA10t43851Z
- BraA02t05718Z
- BraA01t03863Z

Coenzyme metabolism > pyridoxalphosphate biosynthesis > salvage biosynthetic pathway (1):
BraA04t16769Z

Identifier: 7.7
Parent bin: Coenzyme metabolism
Child terms with annotated genes: Coenzyme metabolism > pyridoxalphosphate biosynthesis > pyridoxal 5'-phosphate synthase complex (6); Coenzyme metabolism > pyridoxalphosphate biosynthesis > salvage biosynthetic pathway (1)
